Murein Recycling in Niveispirillum irakense DSM 11586
Subsystem of EMBL GEMs Niveispirillum irakense DSM 11586, a genome-scale metabolic model of Niveispirillum irakense DSM 11586. It holds 32 reactions and 30 genes.
The model file names no subsystems; reactions are grouped by the subsystem or pathway that their identifiers have in BiGG, VMH, KEGG or MetaCyc, so a group may be only a fragment of its pathway.

- D-Alanyl-D-alanine + H2O -> 2 D-Alanine in the cytosol. D-alanine-D-alanine dipeptidase (EC 3.4.13.22), encoded by WP_029012517.1.
- H2O + Two disacharide linked murein units, tripeptide crosslinked tetrapeptide (A2pm->D-ala) (middle of chain) -> Two linked disacharide tetrapeptide and tripeptide murein units (uncrosslinked, middle of chain) in the periplasm. Murein D,D-endopeptidase (murein3px4p) (periplasm), encoded by WP_051330154.1.
- Two linked disacharide tetrapeptide and tripeptide murein units (uncrosslinked, middle of chain) -> N-Acetyl-D-glucosamine(anhydrous)N-Acetylmuramyl-tripeptide + N-Acetyl-D-glucosamine(anhydrous)N-Acetylmuramyl-tetrapeptide in the periplasm. Murein lytic transglycosylase (murein4p3p) (periplasm), encoded by WP_029012458.1 or WP_029014270.1 or WP_051330206.1 or WP_051330433.1.
- N-Acetyl-D-glucosamine(anhydrous)N-Acetylmuramyl-tripeptide + H2O -> L-alanine-D-glutamate-meso-2,6-diaminoheptanedioate + N-Acetyl-D-glucosamine(anhydrous)N-Acetylmuramic acid in the periplasm. N-Acetyl-D-glucosamine(anhydrous)N-Acetylmuramyl-tripeptide amidase (periplasm), encoded by WP_084438322.1.
- ATP [cytosol] + H2O [cytosol] + L-alanine-D-glutamate-meso-2,6-diaminoheptanedioate [periplasm] -> L-alanine-D-glutamate-meso-2,6-diaminoheptanedioate [cytosol] + ADP [cytosol] + H+ [cytosol] + Phosphate [cytosol]. Tripeptide (LalaDgluMdap) transport via ABC system (periplasm), encoded by (WP_029012118.1 and WP_029012128.1 and WP_029012130.1 and WP_029012131.1 and WP_029012132.1) or (WP_029012121.1 and WP_029012128.1 and WP_029012130.1 and WP_029012131.1 and WP_029012132.1) or (WP_029012128.1 and WP_029012130.1 and WP_029012131.1 and WP_029012132.1 and WP_051329967.1) or (WP_029012128.1 and WP_029012130.1 and WP_029012131.1 and WP_029012132.1 and WP_051330510.1).
- L-alanine-D-glutamate-meso-2,6-diaminoheptanedioate + H2O -> Meso-2,6-Diaminoheptanedioate + L-alanine-D-glutamate in the cytosol. L-alanyl-gamma-D-glutamyl-meso-diaminopimelate hydrolase, no gene assigned.
- L-alanine-D-glutamate <-> L-alanine-L-glutamate in the cytosol. L-alanyl-gamma-glutamate epimerase (EC 5.1.1.20), encoded by WP_029013413.1 or WP_035707518.1.
- L-alanine-L-glutamate + H2O -> L-Alanine + L-Glutamate in the cytosol. L-alanyl-gamma-L-glutamate peptidase (EC 3.4.13.18), no gene assigned.
- L-alanine-D-glutamate-meso-2,6-diaminoheptanedioate + ATP + UDP-N-acetylmuramate -> ADP + H+ + Phosphate + UDP-N-acetylmuramoyl-L-alanyl-D-gamma-glutamyl-meso-2,6-diaminopimelate in the cytosol. UDP-N-acetylmuramate:L-alanyl-gamma-D-glutamyl-meso-diaminopimelate ligase, no gene assigned.
- N-Acetyl-D-glucosamine(anhydrous)N-Acetylmuramic acid [periplasm] + H+ [periplasm] -> N-Acetyl-D-glucosamine(anhydrous)N-Acetylmuramic acid [cytosol] + H+ [cytosol]. GlcNAc-anhMurNAc transport in via proton symport (periplasm), encoded by WP_029014680.1.
- N-Acetyl-D-glucosamine(anhydrous)N-Acetylmuramic acid + H2O -> N-Acetyl-D-glucosamine + 1,6-anhydrous-N-Acetylmuramate in the cytosol. N-Acetyl-D-glucosamine(anhydrous)N-Acetylmuramyl beta -1,4-N-acetylglucosaminidase, encoded by WP_035706003.1 or WP_084438373.1.
- N-Acetyl-D-glucosamine + ATP -> N-Acetyl-D-glucosamine 6-phosphate + ADP + H+ in the cytosol. N-acetylglucosamine kinase (EC 2.7.1.59), encoded by WP_029013156.1.
- 1,6-anhydrous-N-Acetylmuramate + ATP + H2O -> N-acetylmuramate 6-phosphate + ADP + H+ in the cytosol. 1,6-anhydrous-N-Acetylmuramate kinase, encoded by WP_029013717.1.
- N-Acetyl-D-glucosamine(anhydrous)N-Acetylmuramyl-tripeptide [periplasm] + H+ [periplasm] -> N-Acetyl-D-glucosamine(anhydrous)N-Acetylmuramyl-tripeptide [cytosol] + H+ [cytosol]. GlcNAc-anhMurNAc tripeptide transport in via proton symport (periplasm), encoded by WP_029014680.1.
- N-Acetyl-D-glucosamine(anhydrous)N-Acetylmuramyl-tripeptide + H2O -> L-alanine-D-glutamate-meso-2,6-diaminoheptanedioate + N-Acetyl-D-glucosamine(anhydrous)N-Acetylmuramic acid in the cytosol. N-Acetyl-D-glucosamine(anhydrous)N-Acetylmuramyl-tripeptide amidase, encoded by WP_029014042.1.
- N-Acetyl-D-glucosamine(anhydrous)N-Acetylmuramyl-tripeptide + H2O -> N-Acetyl-D-glucosamine + 1,6-anhydrous-N-Acetylmuramyl-tripeptide in the cytosol. N-Acetyl-D-glucosamine(anhydrous)N-Acetylmuramyl-tripeptide beta -1,4-N-acetylglucosaminidase, encoded by WP_035706003.1 or WP_084438373.1.
- 1,6-anhydrous-N-Acetylmuramyl-tripeptide + H2O -> L-alanine-D-glutamate-meso-2,6-diaminoheptanedioate + 1,6-anhydrous-N-Acetylmuramate in the cytosol. Anhydrous-N-Acetylmuramyl-tripeptide amidase, encoded by WP_029014042.1.
- N-Acetyl-D-glucosamine(anhydrous)N-Acetylmuramyl-tetrapeptide + H2O -> L-alanine-D-glutamate-meso-2,6-diaminoheptanedioate-D-alanine + N-Acetyl-D-glucosamine(anhydrous)N-Acetylmuramic acid in the periplasm. N-Acetyl-D-glucosamine(anhydrous)N-Acetylmuramyl-tetrapeptide amidase (periplasm), encoded by WP_084438322.1.
- ATP [cytosol] + H2O [cytosol] + L-alanine-D-glutamate-meso-2,6-diaminoheptanedioate-D-alanine [periplasm] -> L-alanine-D-glutamate-meso-2,6-diaminoheptanedioate-D-alanine [cytosol] + ADP [cytosol] + H+ [cytosol] + Phosphate [cytosol]. Tetrapeptide (LalaDgluMdapDala) transport via ABC system (periplasm), encoded by WP_029012128.1 and WP_029012130.1 and WP_029012131.1 and WP_029012132.1 and WP_035705646.1.
- L-alanine-D-glutamate-meso-2,6-diaminoheptanedioate-D-alanine + H2O -> L-alanine-D-glutamate-meso-2,6-diaminoheptanedioate + D-Alanine in the cytosol. Tetrapeptide L,D-carboxypeptidase, no gene assigned.
- N-Acetyl-D-glucosamine(anhydrous)N-Acetylmuramyl-tetrapeptide [periplasm] + H+ [periplasm] -> N-Acetyl-D-glucosamine(anhydrous)N-Acetylmuramyl-tetrapeptide [cytosol] + H+ [cytosol]. GlcNAc-anhMurNAc tetrapeptide transport in via proton symport (periplasm), encoded by WP_029014680.1.
- N-Acetyl-D-glucosamine(anhydrous)N-Acetylmuramyl-tetrapeptide + H2O -> L-alanine-D-glutamate-meso-2,6-diaminoheptanedioate-D-alanine + N-Acetyl-D-glucosamine(anhydrous)N-Acetylmuramic acid in the cytosol. N-Acetyl-D-glucosamine(anhydrous)N-Acetylmuramyl-tetrapeptide amidase, encoded by WP_029014042.1.
- N-Acetyl-D-glucosamine(anhydrous)N-Acetylmuramyl-tetrapeptide + H2O -> N-Acetyl-D-glucosamine + 1,6-anhydrous-N-Acetylmuramyl-tetrapeptide in the cytosol. N-Acetyl-D-glucosamine(anhydrous)N-Acetylmuramyl-tetrapeptide beta -1,4-N-acetylglucosaminidase, encoded by WP_035706003.1 or WP_084438373.1.
- 1,6-anhydrous-N-Acetylmuramyl-tetrapeptide + H2O -> L-alanine-D-glutamate-meso-2,6-diaminoheptanedioate-D-alanine + 1,6-anhydrous-N-Acetylmuramate in the cytosol. Anhydrous-N-Acetylmuramyl-tetrapeptide amidase, encoded by WP_029014042.1.
- H2O + Two disacharide linked murein units, pentapeptide crosslinked tetrapeptide (A2pm->D-ala) (middle of chain) -> Two linked disacharide pentapeptide and tetrapeptide murein units (uncrosslinked, middle of chain) in the periplasm. Murein D,D-endopeptidase (murein5px4p) (periplasm), encoded by WP_051330154.1.
- H2O + Three disacharide linked murein units (tetrapeptide crosslinked tetrapeptide (A2pm->D-ala) & tetrapeptide corsslinked tetrapeptide (A2pm->D-ala)) (middle of chain) -> Three disacharide linked murein units (tetrapeptide crosslinked tetrapeptide (A2pm->D-ala), one uncrosslinked tetrapaptide) (middle of chain) in the periplasm. Murein D,D-endopeptidase (murein4px4px4p) (periplasm), encoded by WP_051330154.1.
- Three disacharide linked murein units (tetrapeptide crosslinked tetrapeptide (A2pm->D-ala), one uncrosslinked tetrapaptide) (middle of chain) -> N-Acetyl-D-glucosamine(anhydrous)N-Acetylmuramyl-tetrapeptide + Two disacharide linked murein units, tetrapeptide corsslinked tetrapeptide (A2pm->D-ala) (middle of chain) in the periplasm. Murein lytic transglycosylase (murein4px4p4p) (periplasm), encoded by WP_029012458.1 or WP_029014270.1 or WP_051330206.1 or WP_051330433.1.
- H2O + Two disacharide linked murein units, tetrapeptide corsslinked tetrapeptide (A2pm->D-ala) (middle of chain) -> Two linked disacharide tetrapeptide murein units (uncrosslinked, middle of chain) in the periplasm. Murein D,D-endopeptidase (murein4px4p) (periplasm), encoded by WP_051330154.1.
- Two linked disacharide tetrapeptide murein units (uncrosslinked, middle of chain) -> 2 N-Acetyl-D-glucosamine(anhydrous)N-Acetylmuramyl-tetrapeptide in the periplasm. Murein lytic transglycosylase (murein4p4p) (periplasm), encoded by WP_029012458.1 or WP_029014270.1 or WP_051330206.1 or WP_051330433.1.
- H2O + Two disacharide linked murein units, tripeptide crosslinked tripeptide (A2pm->A2pm) (middle of chain) -> Two linked disacharide tripeptide murein units (uncrosslinked, middle of chain) in the periplasm. Murein L,D-endopeptidase (murein3px3p) (periplasm), encoded by WP_029014282.1 or WP_035708440.1 or WP_035708619.1 or WP_051329925.1 or WP_084438279.1 or WP_084438352.1.
- Two linked disacharide tripeptide murein units (uncrosslinked, middle of chain) -> 2 N-Acetyl-D-glucosamine(anhydrous)N-Acetylmuramyl-tripeptide in the periplasm. Murein lytic transglycosylase (murein3p3p) (periplasm), encoded by WP_029012458.1 or WP_029014270.1 or WP_051330206.1 or WP_051330433.1.
- H2O + Two disacharide linked murein units, pentapeptide corsslinked tripeptide (A2pm->A2pm) (middle of chain) -> Two linked disacharide pentapeptide and tripeptide murein units (uncrosslinked, middle of chain) in the periplasm. Murein L,D-endopeptidase (murein5px3p) (periplasm), encoded by WP_029014282.1 or WP_035708440.1 or WP_035708619.1 or WP_051329925.1 or WP_084438279.1 or WP_084438352.1.